MapMan bin: Solute transport > channels > MIP family > tonoplast intrinsic protein (TIP)
Species: Miscanthus sinensis
Database: MapMan bin assignment (PLAZA 5.0)
Identifier: 24.3.1.3
Parent bin: Solute transport > channels > MIP family

Genes assigned to this bin (19):
MisinT207400, Misin12G184100, Misin12G184000, Misin11G149700, MisinT032900, Misin01G517600, Misin07G435100, Misin08G223700, Misin01G191100, Misin01G482900, Misin19G142400, Misin17G096800, Misin02G476800, Misin02G185000, Misin11G166300, Misin02G507400, MisinT005900, Misin06G000600, Misin16G094100
